Coenzyme M-coenzyme B heterodisulfide reduction in Methanoplanus limicola DSM 2279

Class: Cofactor metabolism. Proteins placed by automatic annotation (unreviewed entries).

Other members. Genes: Metlim_2932 (H1YY30), Metlim_2933 (H1YY31), Metlim_2934 (H1YY32), Metlim_0527 (H1Z2D3)
